One subsystem of AGORA2 Bacteroides faecis ERR1204043, a genome-scale metabolic model of Bacteroides faecis ERR1204043, version 2.01: 18 reactions and 4 genes.

1. Hydrolysis of L-alanyl-L-aspartate, EC 3.4.11.23
   L-alanyl-L-aspartate + H2O <-> L-alanine + L-aspartate  (cytosol)
   Genes: (ERR1204043.contigs.RAST.CDS.1879 or ERR1204043.contigs.RAST.CDS.2974) or (ERR1204043.contigs.RAST.CDS.3618 or ERR1204043.contigs.RAST.CDS.3829)

2. Hydrolysis of L-alanyl-L-glutamine, EC 3.4.11.23
   L-alanyl-L-glutamine + H2O <-> L-alanine + L-glutamine  (cytosol)
   Genes: (ERR1204043.contigs.RAST.CDS.1879 or ERR1204043.contigs.RAST.CDS.2974) or (ERR1204043.contigs.RAST.CDS.3829 or ERR1204043.contigs.RAST.CDS.3618)

3. Hydrolysis of L-alanyl-L-glutamate, EC 3.4.11.23
   L-alanyl-L-glutamate + H2O <-> L-alanine + L-glutamate  (cytosol)
   Genes: (ERR1204043.contigs.RAST.CDS.2974 or ERR1204043.contigs.RAST.CDS.1879) or (ERR1204043.contigs.RAST.CDS.3618 or ERR1204043.contigs.RAST.CDS.3829)

4. Hydrolysis of L-alanylglycine, EC 3.4.11.23
   L-alanylglycine + H2O <-> L-alanine + Glycine  (cytosol)
   Genes: (ERR1204043.contigs.RAST.CDS.2974 or ERR1204043.contigs.RAST.CDS.1879) or (ERR1204043.contigs.RAST.CDS.3618 or ERR1204043.contigs.RAST.CDS.3829)

5. Hydrolysis of L-alanyl-L-histidine, EC 3.4.11.23
   L-alanyl-L-histidine + H2O <-> L-alanine + L-histidine  (cytosol)
   Genes: (ERR1204043.contigs.RAST.CDS.2974 or ERR1204043.contigs.RAST.CDS.1879) or (ERR1204043.contigs.RAST.CDS.3618 or ERR1204043.contigs.RAST.CDS.3829)

6. Hydrolysis of L-alanyl-L-leucine, EC 3.4.11.23
   L-alanyl-L-leucine + H2O <-> L-alanine + L-leucine  (cytosol)
   Genes: (ERR1204043.contigs.RAST.CDS.2974 or ERR1204043.contigs.RAST.CDS.1879) or (ERR1204043.contigs.RAST.CDS.3618 or ERR1204043.contigs.RAST.CDS.3829)

7. Hydrolysis of L-alanyl-L-threonine, EC 3.4.11.23
   L-alanyl-L-threonine + H2O <-> L-alanine + L-threonine  (cytosol)
   Genes: (ERR1204043.contigs.RAST.CDS.1879 or ERR1204043.contigs.RAST.CDS.2974) or (ERR1204043.contigs.RAST.CDS.3618 or ERR1204043.contigs.RAST.CDS.3829)

8. Hydrolysis of L-methionyl-L-alanine, EC 3.4.11.23
   H2O + L-methionyl-L-alanine <-> L-alanine + L-methionine  (cytosol)
   Genes: (ERR1204043.contigs.RAST.CDS.1879 or ERR1204043.contigs.RAST.CDS.2974) or (ERR1204043.contigs.RAST.CDS.3618 or ERR1204043.contigs.RAST.CDS.3829)

9. Hydrolysis of Glycyl-L-methionine, EC 3.4.11.23
   Glycyl-L-methionine + H2O <-> Glycine + L-methionine  (cytosol)
   Genes: (ERR1204043.contigs.RAST.CDS.2974 or ERR1204043.contigs.RAST.CDS.1879) or (ERR1204043.contigs.RAST.CDS.3829 or ERR1204043.contigs.RAST.CDS.3618)

10. Hydrolysis of Glycyl-L-asparagine, EC 3.4.11.23
   Glycyl-L-asparagine + H2O <-> L-asparagine + Glycine  (cytosol)
   Genes: (ERR1204043.contigs.RAST.CDS.1879 or ERR1204043.contigs.RAST.CDS.2974) or (ERR1204043.contigs.RAST.CDS.3618 or ERR1204043.contigs.RAST.CDS.3829)

11. Hydrolysis of Glycyl-L-aspartate, EC 3.4.11.23
   Glycyl-L-aspartate + H2O <-> L-aspartate + Glycine  (cytosol)
   Genes: (ERR1204043.contigs.RAST.CDS.2974 or ERR1204043.contigs.RAST.CDS.1879) or (ERR1204043.contigs.RAST.CDS.3618 or ERR1204043.contigs.RAST.CDS.3829)

12. Hydrolysis of Glycyl-L-glutamine, EC 3.4.11.23
   Glycyl-L-glutamine + H2O <-> L-glutamine + Glycine  (cytosol)
   Genes: (ERR1204043.contigs.RAST.CDS.1879 or ERR1204043.contigs.RAST.CDS.2974) or (ERR1204043.contigs.RAST.CDS.3618 or ERR1204043.contigs.RAST.CDS.3829)

13. Hydrolysis of Glycyl-L-glutamate, EC 3.4.11.23
   Glycyl-L-glutamate + H2O <-> L-glutamate + Glycine  (cytosol)
   Genes: (ERR1204043.contigs.RAST.CDS.2974 or ERR1204043.contigs.RAST.CDS.1879) or (ERR1204043.contigs.RAST.CDS.3618 or ERR1204043.contigs.RAST.CDS.3829)

14. Hydrolysis of Glycylleucine, EC 3.4.11.2
   Glycylleucine + H2O <-> Glycine + L-leucine  (cytosol)
   Genes: (ERR1204043.contigs.RAST.CDS.2974 or ERR1204043.contigs.RAST.CDS.1879) or (ERR1204043.contigs.RAST.CDS.3618 or ERR1204043.contigs.RAST.CDS.3829)

15. Hydrolysis of Glycylphenylalanine, EC 3.4.11.2
   Glycylphenylalanine + H2O <-> Glycine + L-phenylalanine  (cytosol)
   Genes: (ERR1204043.contigs.RAST.CDS.1879 or ERR1204043.contigs.RAST.CDS.2974) or (ERR1204043.contigs.RAST.CDS.3829 or ERR1204043.contigs.RAST.CDS.3618)

16. Hydrolysis of Prolylglycine, EC 3.4.13.18
   Glycylproline + H2O <-> Glycine + L-proline  (cytosol)
   Genes: (ERR1204043.contigs.RAST.CDS.1879 or ERR1204043.contigs.RAST.CDS.2974) or (ERR1204043.contigs.RAST.CDS.3829 or ERR1204043.contigs.RAST.CDS.3618)

17. Hydrolysis of Glycyl-L-tyrosine, EC 3.4.11.23
   Glycyl-L-tyrosine + H2O <-> Glycine + L-tyrosine  (cytosol)
   Genes: (ERR1204043.contigs.RAST.CDS.2974 or ERR1204043.contigs.RAST.CDS.1879) or (ERR1204043.contigs.RAST.CDS.3618 or ERR1204043.contigs.RAST.CDS.3829)

18. Gly-Cys aminopeptidase
   Gly-Cys + H2O -> L-cysteine + Glycine  (cytosol)
   Genes: (ERR1204043.contigs.RAST.CDS.2974 or ERR1204043.contigs.RAST.CDS.1879) or (ERR1204043.contigs.RAST.CDS.3829 or ERR1204043.contigs.RAST.CDS.3618)

Genes: ERR1204043.contigs.RAST.CDS.1879, ERR1204043.contigs.RAST.CDS.2974, ERR1204043.contigs.RAST.CDS.3618, ERR1204043.contigs.RAST.CDS.3829

Subsystem: Peptide metabolism